Organism: Saccharum spontaneum
Source: MapMan bin assignment (PLAZA 5.0)

3-ketoacyl-CoA reductase (24):
Sspon.08G0009540-1T, Sspon.04G0008970-1A, Sspon.08G0009550-3D, Sspon.04G0008970-2C, Sspon.04G0008970-3P, Sspon.05G0008390-2B, Sspon.05G0008390-1P, Sspon.08G0009540-2C, Sspon.04G0008970-1P, Sspon.08G0029420-1D, Sspon.08G0009550-1A, Sspon.04G0008970-3D, Sspon.01G0009960-3D, Sspon.08G0009550-2C, Sspon.08G0029250-1D, Sspon.05G0008390-1A, Sspon.08G0009560-1A, Sspon.08G0009540-1A, Sspon.04G0008970-2P, Sspon.01G0009960-2C, Sspon.01G0009960-1A, Sspon.08G0009540-3D, Sspon.01G0009960-1P, Sspon.05G0008390-3D

3-hydroxyacyl-CoA dehydratase (5):
Sspon.03G0020480-3C Sspon.03G0020480-2B Sspon.03G0020480-1A Sspon.03G0020480-1P Sspon.03G0046990-1D

Enoyl-CoA reductase (3):
Sspon.03G0020460-2C, Sspon.03G0020460-3D, Sspon.03G0020460-1A

Condensing enzyme activities (92):
Sspon.01G0003630-1A, Sspon.01G0003630-1P, Sspon.01G0003630-2B, Sspon.01G0003630-2P, Sspon.01G0003630-3C, Sspon.01G0003630-4D, Sspon.01G0004500-1A, Sspon.01G0004500-2B, Sspon.01G0004500-3C, Sspon.01G0004500-4D, Sspon.01G0006540-1A, Sspon.01G0006540-2B, Sspon.01G0006540-3D, Sspon.01G0007680-1A, Sspon.01G0007680-2B, Sspon.01G0007680-3D, Sspon.01G0011000-1A, Sspon.01G0011000-1T, Sspon.01G0011000-2B, Sspon.01G0011000-3C, Sspon.01G0011000-4D, Sspon.01G0016380-1A, Sspon.01G0016380-2C, Sspon.01G0017990-1A, Sspon.01G0019300-1A,
Sspon.01G0019300-2B, Sspon.01G0019300-3C, Sspon.01G0019300-4D, Sspon.01G0026010-1A, Sspon.01G0026010-1P, Sspon.01G0026010-2B, Sspon.01G0039830-1B, Sspon.01G0058760-1D, Sspon.02G0009870-1A, Sspon.02G0009870-1P, Sspon.02G0009870-1T, Sspon.02G0009870-2B, Sspon.02G0009870-3C, Sspon.02G0009870-4D, Sspon.02G0016250-1A, Sspon.02G0016250-2C, Sspon.02G0024630-1A, Sspon.02G0032390-1A, Sspon.02G0032390-2B, Sspon.03G0033610-1B, Sspon.03G0033610-1T, Sspon.03G0033610-2C, Sspon.03G0033620-1B, Sspon.03G0033620-2C, Sspon.04G0022650-1B,
Sspon.04G0022650-2C, Sspon.04G0030880-1C, Sspon.04G0030880-1P, Sspon.04G0030880-2D, Sspon.05G0033910-1C, Sspon.05G0033910-2D, Sspon.06G0016190-1A, Sspon.06G0016190-1P, Sspon.06G0016190-2B, Sspon.06G0016190-3C, Sspon.06G0016190-4D, Sspon.06G0016200-1A, Sspon.07G0001620-1A, Sspon.07G0001620-1P, Sspon.07G0001620-2B, Sspon.07G0001620-2P, Sspon.07G0001620-3D, Sspon.07G0021410-1B, Sspon.07G0021410-2C, Sspon.07G0036880-1D, Sspon.08G0006500-1A, Sspon.08G0006500-1P, Sspon.08G0006500-2B, Sspon.08G0006500-2P, Sspon.08G0006500-3C,
Sspon.08G0006500-3P, Sspon.08G0006500-4D, Sspon.08G0021390-2D, Sspon.08G0021390-2T, Sspon.08G0021510-1B, Sspon.08G0021510-2D, Sspon.08G0021520-1B, Sspon.08G0021520-2D, Sspon.08G0021570-1B, Sspon.08G0021570-1P, Sspon.08G0021570-2C, Sspon.08G0021570-3D, Sspon.08G0027210-1C, Sspon.08G0027210-1P, Sspon.08G0027210-2D, Sspon.08G0027210-2P, Sspon.08G0029170-1D

MapMan bin: Lipid metabolism > fatty acid biosynthesis > endoplasmic reticulum-localized fatty acid elongase (FAE) system > fatty acid elongation complex
Identifier: 5.1.6.1
Parent bin: Lipid metabolism > fatty acid biosynthesis > endoplasmic reticulum-localized fatty acid elongase (FAE) system
Child terms with annotated genes: Lipid metabolism > fatty acid biosynthesis > endoplasmic reticulum-localized fatty acid elongase (FAE) system > fatty acid elongation complex > 3-ketoacyl-CoA reductase (KCR) (24); Lipid metabolism > fatty acid biosynthesis > endoplasmic reticulum-localized fatty acid elongase (FAE) system > fatty acid elongation complex > 3-hydroxyacyl-CoA dehydratase (HCD) (5); Lipid metabolism > fatty acid biosynthesis > endoplasmic reticulum-localized fatty acid elongase (FAE) system > fatty acid elongation complex > enoyl-CoA reductase (ECR) (3); Lipid metabolism > fatty acid biosynthesis > endoplasmic reticulum-localized fatty acid elongase (FAE) system > fatty acid elongation complex > condensing enzyme activities (92)
